Sulfur relay system - Ursus americanus (American black bear)
KEGG pathway uar04122
Organism: Ursus americanus (American black bear) (Eukaryotes > Animals > Mammals > Carnivora)
The steps and any description are KEGG's general ones. This genome's genes are matched to them by orthology.
Class: Genetic Information Processing > Folding, sorting and degradation

[Interactions and regulation (reference wiring, genes placed by orthology)]
- NFS1 activates MPST/TST.
- MPST/TST activates MOCS3.
- CTU1/LOC123777988 activates CTU2.
- NFS1 activates MOCS3.
- URM1 activates MOCS3.
- MOCS2 binds MOCS3.

[Genes]
- MPST (123780612): 3-mercaptopyruvate sulfurtransferase isoform X1 [K01011; EC 2.8.1.1, 2.8.1.2]
- TST (123780613): thiosulfate sulfurtransferase [K01011; EC 2.8.1.1, 2.8.1.2]
- MOCS2 (123803702): molybdopterin synthase catalytic subunit [K03635; EC 2.8.1.12]
- NFS1 (123797824): cysteine desulfurase, mitochondrial isoform X1 [K04487; EC 2.8.1.7]
- MOCS3 (123775933): adenylyltransferase and sulfurtransferase MOCS3 [K11996; EC 2.7.7.80, 2.8.1.11]
- URM1 (123775710): ubiquitin related modifier 1 [K12161]
- CTU1 (123777974): cytoplasmic tRNA 2-thiolation protein 1 [K14168; EC 2.7.7.-]
- LOC123777988 (123777988): cytoplasmic tRNA 2-thiolation protein 1 [K14168; EC 2.7.7.-]
- CTU2 (123776680): cytoplasmic tRNA 2-thiolation protein 2 [K14169]
